Coenzyme metabolism > FMN/FAD biosynthesis > lumazine synthase (RibE)
Glycine max, MapMan bin assignment (PLAZA 5.0)

Identifier: 7.10.7
Parent bin: Coenzyme metabolism > FMN/FAD biosynthesis

Genes assigned to this bin (1):
- LOC100818483 (6,7-dimethyl-8-ribityllumazine synthase, chloroplastic-like)
